L-threonine biosynthesis in Maricaulis salignorans

Class: Amino-acid biosynthesis. Proteins placed by automatic annotation (unreviewed entries).

Sub-pathway: L-threonine from L-aspartate
Step 1 of 5: aspartate kinase (EC 2.7.2.4). Genes: SAMN04488568_102218 (A0A1G9N4K8)
  L-aspartate + ATP = 4-phospho-L-aspartate + ADP [RHEA:23776]
Step 2 of 5: aspartate-semialdehyde dehydrogenase (EC 1.2.1.11). Genes: asd (SAMN04488568_10122, A0A1G9LE57)
  L-aspartate 4-semialdehyde + phosphate + NADP(+) = 4-phospho-L-aspartate + NADPH + H(+) [RHEA:24284]
Step 4 of 5: homoserine kinase (EC 2.7.1.39). Genes: thrB (SAMN04488568_12013, A0A1G9VMP9)
  L-homoserine + ATP = O-phospho-L-homoserine + ADP + H(+) [RHEA:13985]
Step 5 of 5: threonine synthase (EC 4.2.3.1). Genes: SAMN04488568_12012 (A0A1G9VMP3)
  O-phospho-L-homoserine + H2O = L-threonine + phosphate [RHEA:10840]

Not placed at a step:
Other members. Genes: SAMN04488568_102326 (A0A1G9NF04), SAMN04488568_12014 (A0A1G9VME1)
